Biosynthesis of various plant secondary metabolites - Pseudomyxococcus hansupus
KEGG pathway mym00999
Organism: Pseudomyxococcus hansupus (Prokaryotes > Bacteria > Myxococcota > Pseudomyxococcus)
Derived from the reference map by orthology, which does not show that the pathway is active here.
Only part of this genome's gene assignments is listed here.
Class: Metabolism > Biosynthesis of other secondary metabolites

## Reactions
- L-Methionine => S-Adenosyl-L-methionine. Orthophosphate + Diphosphate + S-Adenosyl-L-methionine <=> ATP + L-Methionine + H2O (R00177, EC 2.5.1.6). Catalysed by S-adenosylmethionine synthetase: A176_000364.
- cis-beta-D-Glucosyl-2-hydroxycinnamate => cis-2-Hydroxycinnamate. cis-beta-D-Glucosyl-2-hydroxycinnamate + H2O <=> cis-2-Hydroxycinnamate + D-Glucose (R04998, EC 3.2.1.21). Catalysed by beta-glucosidase: A176_007476; beta-glucosidase: A176_000330, A176_000596.
